Phenylalanine, tyrosine and tryptophan biosynthesis - Pseudomonas moorei
KEGG pathway pmor00400
Organism: Pseudomonas moorei (Prokaryotes > Bacteria > other Gammaproteobacteria > Pseudomonas)
The steps and any description are KEGG's general ones. This genome's genes are matched to them by orthology.
Class: Metabolism > Amino acid metabolism

## Shikimate pathway, phosphoenolpyruvate + erythrose-4P => chorismate (module M00022, complete in this genome)
Step 1: Phosphoenolpyruvate + D-Erythrose 4-phosphate => 2-Dehydro-3-deoxy-D-arabino-heptonate 7-phosphate. Phosphoenolpyruvate + D-Erythrose 4-phosphate + H2O <=> 2-Dehydro-3-deoxy-D-arabino-heptonate 7-phosphate + Orthophosphate (R01826, EC 2.5.1.54). Catalysed by 3-deoxy-7-phosphoheptulonate synthase: PMm318_A28470, PMm318_A28660, PMm318_A39140.
Step 2: 2-Dehydro-3-deoxy-D-arabino-heptonate 7-phosphate => 3-Dehydroquinate. 2-Dehydro-3-deoxy-D-arabino-heptonate 7-phosphate <=> 3-Dehydroquinate + Orthophosphate (R03083, EC 4.2.3.4). Catalysed by 3-dehydroquinate synthase: aroB (PMm318_A15640).
Step 3: 3-Dehydroquinate <=> 3-Dehydroshikimate. 3-Dehydroquinate <=> 3-Dehydroshikimate + H2O (R03084, EC 4.2.1.10). Catalysed by 3-dehydroquinate dehydratase II: aroQ_1 (PMm318_A04500), aroQ_2 (PMm318_A17960).
Step 4: 3-Dehydroshikimate <=> Shikimate. Shikimate + NADP+ <=> 3-Dehydroshikimate + NADPH + H+ (R02413, EC 1.1.1.25). Catalysed by shikimate dehydrogenase: aroE (PMm318_A12190), PMm318_A53060.
Step 5: Shikimate => Shikimate 3-phosphate. ATP + Shikimate <=> ADP + Shikimate 3-phosphate (R02412, EC 2.7.1.71). Catalysed by shikimate kinase: aroK (PMm318_A15630).
Step 6: Shikimate 3-phosphate <=> 5-O-(1-Carboxyvinyl)-3-phosphoshikimate. Phosphoenolpyruvate + Shikimate 3-phosphate <=> Orthophosphate + 5-O-(1-Carboxyvinyl)-3-phosphoshikimate (R03460, EC 2.5.1.19). Catalysed by cyclohexadieny/prephenate dehydrogenase / 3-phosphoshikimate 1-carboxyvinyltransferase: PMm318_A27750.
Step 7: 5-O-(1-Carboxyvinyl)-3-phosphoshikimate => Chorismate. 5-O-(1-Carboxyvinyl)-3-phosphoshikimate <=> Chorismate + Orthophosphate (R01714, EC 4.2.3.5). Catalysed by chorismate synthase: aroC (PMm318_A55190).

## Tryptophan biosynthesis, chorismate => tryptophan (module M00023, complete in this genome)
Step 1: Chorismate => Anthranilate. Chorismate + Ammonia <=> Anthranilate + Pyruvate + H2O (R00985, EC 4.1.3.27). Catalysed by anthranilate synthase component I: trpE (PMm318_A06590); anthranilate synthase component II: PMm318_A06580. Alternatively: Chorismate + L-Glutamine <=> Anthranilate + Pyruvate + L-Glutamate (R00986, EC 4.1.3.27). Catalysed by anthranilate synthase component I: trpE; anthranilate synthase component II: PMm318_A06580.
Step 2: Anthranilate <=> N-(5-Phospho-D-ribosyl)anthranilate. N-(5-Phospho-D-ribosyl)anthranilate + Diphosphate <=> Anthranilate + 5-Phospho-alpha-D-ribose 1-diphosphate (R01073, EC 2.4.2.18). Catalysed by anthranilate phosphoribosyltransferase: trpD (PMm318_A06570).
Step 3: N-(5-Phospho-D-ribosyl)anthranilate <=> 1-(2-Carboxyphenylamino)-1-deoxy-D-ribulose 5-phosphate (R03509, EC 5.3.1.24). Catalysed by phosphoribosylanthranilate isomerase: PMm318_A30720.
Step 4: 1-(2-Carboxyphenylamino)-1-deoxy-D-ribulose 5-phosphate <=> Indoleglycerol phosphate. 1-(2-Carboxyphenylamino)-1-deoxy-D-ribulose 5-phosphate <=> Indoleglycerol phosphate + CO2 + H2O (R03508, EC 4.1.1.48). Catalysed by indole-3-glycerol phosphate synthase: trpC (PMm318_A06560).
Step 5: Indoleglycerol phosphate <=> L-Tryptophan. L-Serine + Indoleglycerol phosphate <=> L-Tryptophan + D-Glyceraldehyde 3-phosphate + H2O (R02722, EC 4.2.1.20). Catalysed by tryptophan synthase alpha chain: trpA (PMm318_A12950); tryptophan synthase beta chain: trpB (PMm318_A12940).

## Phenylalanine biosynthesis, chorismate => phenylpyruvate => phenylalanine (module M00024, complete in this genome)
Step 1: Chorismate <=> Prephenate (R01715, EC 5.4.99.5). Catalysed by chorismate mutase: PMm318_A50110; chorismate mutase / prephenate dehydratase: pheA (PMm318_A27730).
Step 2: Prephenate => Phenylpyruvate. Prephenate <=> Phenylpyruvate + H2O + CO2 (R01373, EC 4.2.1.51, 4.2.1.91). Catalysed by cyclohexadienyl dehydratase: PMm318_A30390; chorismate mutase / prephenate dehydratase: pheA.
Step 3: Phenylpyruvate <=> L-Phenylalanine. L-Phenylalanine + 2-Oxoglutarate <=> Phenylpyruvate + L-Glutamate (R00694, EC 2.6.1.1, 2.6.1.57, 2.6.1.9). Catalysed by aspartate aminotransferase: PMm318_A57340; histidinol-phosphate aminotransferase: hisC_1 (PMm318_A20450), hisC_2 (PMm318_A27740), PMm318_A39250; aromatic-amino-acid transaminase: PMm318_A30520.

## Tyrosine biosynthesis, chorismate => arogenate => tyrosine (module M00040, complete in this genome)
Step 1: Chorismate <=> Prephenate. Reaction R01715 (PMm318_A50110, pheA), as in step 1 of module M00024.
Step 2: Prephenate => L-Arogenate. Oxaloacetate + L-Arogenate <=> L-Aspartate + Prephenate (R01731, EC 2.6.1.57). Catalysed by aromatic-amino-acid transaminase: PMm318_A30520.
Step 3: L-Arogenate => L-Tyrosine. L-Arogenate + NAD+ <=> L-Tyrosine + CO2 + NADH + H+ (R00732, EC 1.3.1.43). Catalysed by cyclohexadieny/prephenate dehydrogenase / 3-phosphoshikimate 1-carboxyvinyltransferase: PMm318_A27750.

## Tyrosine biosynthesis, chorismate => HPP => tyrosine (module M00025, partly present)
Step 1: Chorismate <=> Prephenate. Reaction R01715 (PMm318_A50110, pheA), as in step 1 of module M00024.
Step 2: Prephenate <=> 3-(4-Hydroxyphenyl)pyruvate. Prephenate + NAD+ <=> 3-(4-Hydroxyphenyl)pyruvate + CO2 + NADH + H+ (R01728, EC 1.3.1.12). Catalysed by cyclohexadieny/prephenate dehydrogenase / 3-phosphoshikimate 1-carboxyvinyltransferase: PMm318_A27750.
Step 3: 3-(4-Hydroxyphenyl)pyruvate <=> L-Tyrosine. L-Tyrosine + 2-Oxoglutarate <=> 3-(4-Hydroxyphenyl)pyruvate + L-Glutamate (R00734, EC 2.6.1.1, 2.6.1.57, 2.6.1.9). Catalysed by aspartate aminotransferase: PMm318_A57340; histidinol-phosphate aminotransferase: hisC_1, hisC_2, PMm318_A39250; aromatic-amino-acid transaminase: PMm318_A30520.

## Further reactions
- L-Arogenate => L-Phenylalanine. L-Arogenate <=> L-Phenylalanine + H2O + CO2 (R00691, EC 4.2.1.51, 4.2.1.91). Catalysed by cyclohexadienyl dehydratase: PMm318_A30390; chorismate mutase / prephenate dehydratase: pheA.
- 3-Dehydroshikimate => 3,4-Dihydroxybenzoate. 3-Dehydroshikimate <=> 3,4-Dihydroxybenzoate + H2O (R01627, EC 4.2.1.118). Catalysed by 3-dehydroshikimate dehydratase: PMm318_A04530.
- Shikimate <=> 3-Dehydroshikimate. Shikimate + PQQ <=> 3-Dehydroshikimate + PQQH2 (R02415, EC 1.1.5.8). Catalysed by quinate dehydrogenase (quinone): PMm318_A06930.
- Shikimate <=> 3-Dehydroshikimate. Shikimate + NAD+ <=> 3-Dehydroshikimate + NADH + H+ (R06847, EC 1.1.1.24). Catalysed by quinate/shikimate dehydrogenase (NAD+): PMm318_A04510.
- Indoleglycerol phosphate <=> Indole. Indoleglycerol phosphate <=> Indole + D-Glyceraldehyde 3-phosphate (R02340, EC 4.2.1.20). Catalysed by tryptophan synthase alpha chain: trpA; tryptophan synthase beta chain: trpB.
- Indole => L-Tryptophan. L-Serine + Indole <=> L-Tryptophan + H2O (R00674, EC 4.2.1.20). Catalysed by tryptophan synthase alpha chain: trpA; tryptophan synthase beta chain: trpB.
- L-Phenylalanine => L-Tyrosine. Tetrahydrobiopterin + L-Phenylalanine + Oxygen <=> Dihydrobiopterin + L-Tyrosine + H2O (R01795, EC 1.14.16.1). Catalysed by phenylalanine-4-hydroxylase: phhA (PMm318_A57320).
- Quinate <=> 3-Dehydroquinate. Quinate + NAD+ <=> 3-Dehydroquinate + NADH + H+ (R01872, EC 1.1.1.24). Catalysed by quinate/shikimate dehydrogenase (NAD+): PMm318_A04510.
- Quinate <=> 3-Dehydroquinate. Quinate + PQQ <=> PQQH2 + 3-Dehydroquinate (R01873, EC 1.1.5.8). Catalysed by quinate dehydrogenase (quinone): PMm318_A06930.

## Modules complete in this genome
- Shikimate pathway, phosphoenolpyruvate + erythrose-4P => chorismate (M00022)
- Tryptophan biosynthesis, chorismate => tryptophan (M00023)
- Phenylalanine biosynthesis, chorismate => phenylpyruvate => phenylalanine (M00024)
- Tyrosine biosynthesis, chorismate => arogenate => tyrosine (M00040)
